L-histidine biosynthesis in Actinomadura bangladeshensis

Class: Amino-acid biosynthesis. Proteins placed by automatic annotation (unreviewed entries).

Sub-pathway: L-histidine from 5-phospho-alpha-D-ribose 1-diphosphate
Step 1 of 9: ATP phosphoribosyltransferase (EC 2.4.2.17). Genes: hisG (E1284_15085, A0A4R4P100)
  1-(5-phospho-beta-D-ribosyl)-ATP + diphosphate = 5-phospho-alpha-D-ribose 1-diphosphate + ATP [RHEA:18473]
Step 3 of 9: phosphoribosyl-AMP cyclohydrolase (EC 3.5.4.19). Genes: E1284_24585 (A0A4R4NVZ4)
  1-(5-phospho-beta-D-ribosyl)-5'-AMP + H2O = 1-(5-phospho-beta-D-ribosyl)-5-[(5-phospho-beta-D-ribosylamino)methylideneamino]imidazole-4-carboxamide [RHEA:20049]
Step 3 of 9: phosphoribosyl-AMP cyclohydrolase (EC 3.5.4.19); phosphoribosyl-ATP diphosphatase (EC 3.6.1.31). Genes: hisI (E1284_14305, A0A4R4P585)
  1-(5-phospho-beta-D-ribosyl)-5'-AMP + H2O = 1-(5-phospho-beta-D-ribosyl)-5-[(5-phospho-beta-D-ribosylamino)methylideneamino]imidazole-4-carboxamide [RHEA:20049]
  1-(5-phospho-beta-D-ribosyl)-ATP + H2O = 1-(5-phospho-beta-D-ribosyl)-5'-AMP + diphosphate + H(+) [RHEA:22828]
Step 4 of 9: 1-(5-phosphoribosyl)-5-[(5-phosphoribosylamino)methylideneamino]imidazole-4-carboxamide isomerase (EC 5.3.1.16). Genes: priA (E1284_14235, A0A4R4P5D4)
  1-(5-phospho-beta-D-ribosyl)-5-[(5-phospho-beta-D-ribosylamino)methylideneamino]imidazole-4-carboxamide = 5-[(5-phospho-1-deoxy-D-ribulos-1-ylimino)methylamino]-1-(5-phospho-beta-D-ribosyl)imidazole-4-carboxamide [RHEA:15469]
Step 5 of 9: imidazole glycerol-phosphate synthase (EC 4.3.2.10). Genes: hisF (E1284_14240, A0A4R4P0Z5)
  5-[(5-phospho-1-deoxy-D-ribulos-1-ylimino)methylamino]-1-(5-phospho-beta-D-ribosyl)imidazole-4-carboxamide + L-glutamine = D-erythro-1-(imidazol-4-yl)glycerol 3-phosphate + 5-amino-1-(5-phospho-beta-D-ribosyl)imidazole-4-carboxamide + L-glutamate + H(+) [RHEA:24793]
Step 5 of 9: imidazole glycerol-phosphate synthase (EC 4.3.2.10); glutaminase (EC 3.5.1.2). Genes: hisH (E1284_14230, A0A4V6PA39)
  5-[(5-phospho-1-deoxy-D-ribulos-1-ylimino)methylamino]-1-(5-phospho-beta-D-ribosyl)imidazole-4-carboxamide + L-glutamine = D-erythro-1-(imidazol-4-yl)glycerol 3-phosphate + 5-amino-1-(5-phospho-beta-D-ribosyl)imidazole-4-carboxamide + L-glutamate + H(+) [RHEA:24793]
  L-glutamine + H2O = L-glutamate + NH4(+) [RHEA:15889]
Step 6 of 9: imidazoleglycerol-phosphate dehydratase (EC 4.2.1.19). Genes: hisB (E1284_14225, A0A4R4P1U3)
  D-erythro-1-(imidazol-4-yl)glycerol 3-phosphate = 3-(imidazol-4-yl)-2-oxopropyl phosphate + H2O [RHEA:11040]
Step 7 of 9: histidinol-phosphate transaminase (EC 2.6.1.9). Genes: hisC (E1284_14220, A0A4R4P2R2)
  L-histidinol phosphate + 2-oxoglutarate = 3-(imidazol-4-yl)-2-oxopropyl phosphate + L-glutamate [RHEA:23744]
Step 9 of 9: histidinol dehydrogenase (EC 1.1.1.23). Genes: hisD (E1284_14215, A0A4R4P527)
  L-histidinol + 2 NAD(+) + H2O = L-histidine + 2 NADH + 3 H(+) [RHEA:20641]
